Organism: Pseudoprevotella muciniphila E39, genome GCF_003265305.2 (Bacteroidota); 11 of 11 orthologous groups of one pathway present.

- PrsA, Phosphoribosylpyrophosphate synthetase (COG0462; EC 2.7.6.1): C7Y71_RS02335 (WP_111898917.1, 310 aa)
- HisG, ATP phosphoribosyltransferase (COG0040; EC 2.4.2.17): C7Y71_RS00880 (WP_111898758.1, 283 aa)
- HisI2, Phosphoribosyl-ATP pyrophosphohydrolase (COG0140; EC 3.6.1.31): C7Y71_RS03000 (WP_111898633.1, 204 aa)
- HisI1, Phosphoribosyl-AMP cyclohydrolase (COG0139; EC 3.5.4.19): C7Y71_RS03000 (WP_111898633.1, 204 aa)
- HisA, Phosphoribosylformimino-5-aminoimidazole carboxamide ribonucleotide (ProFAR) isomerase (COG0106; EC 5.3.1.16): C7Y71_RS02975 (WP_111898638.1, 241 aa)
- HisF, Imidazole glycerol-phosphate, synthase subunit (COG0107; EC 4.3.2.10): C7Y71_RS02980 (WP_111898637.1, 254 aa)
- HisH, Imidazole glycerol-phosphate synthase, glutamine amidotransferase subunit (COG0118; EC 4.3.2.10): C7Y71_RS02970 (WP_111898639.1, 201 aa)
- HisB2, Imidazole glycerol-phosphate dehydratase (COG0131; EC 4.2.1.19): C7Y71_RS00895 (WP_111898760.1, 356 aa)
- HisB1/GmhB, Histidinol phosphatase, HAD superfamily (COG0241; EC 3.1.3.15): C7Y71_RS00895 (WP_111898760.1, 356 aa)
- HIS2, Histidinol phosphatase, PHP family (COG1387; EC 3.1.3.15): C7Y71_RS09395 (WP_111898233.1, 238 aa)
- HisD, Histidinol dehydrogenase (COG0141; EC 1.1.1.23): C7Y71_RS00885 (WP_111898775.1, 429 aa)

Pathway or system: Histidine biosynthesis.
